Organism: Lotus japonicus
Source: PlantRegMap
Method: promoter motif matches that lie in conserved elements or pass the FunTFBS conservation filter

Targets with a functional binding site (FunTFBS) (533):
Lj0g3v0156859, Lj0g3v0057409, Lj3g3v2576940, Lj4g3v3014390, Lj5g3v2113500, Lj3g3v2740680, Lj6g3v2258890, Lj1g3v1816560, Lj0g3v0105119, Lj4g3v0254390, Lj1g3v2953730, Lj2g3v2001610, Lj0g3v0135299, Lj5g3v1534560, Lj0g3v0179889, Lj0g3v0338769, Lj6g3v1513750, Lj1g3v0809820, Lj0g3v0134489, Lj5g3v1207940, Lj2g3v3164060, Lj0g3v0271439, Lj3g3v2693330, Lj4g3v2628760, Lj5g3v1875190,
Lj2g3v3209620, Lj2g3v2400280, Lj4g3v2265110, Lj0g3v0001839, Lj1g3v1079500, Lj0g3v0091589, Lj4g3v3114800, Lj5g3v0539970, Lj1g3v1785690, Lj3g3v3486850, Lj5g3v1207870, Lj0g3v0169149, Lj0g3v0163399, Lj0g3v0106269, Lj1g3v2682540, Lj0g3v0040559, Lj4g3v2265120, Lj1g3v0525420, Lj0g3v0003629, Lj2g3v2915110, Lj1g3v2096030, Lj0g3v0085139, Lj0g3v0014479, Lj2g3v0360370, Lj2g3v0911650,
Lj5g3v2058580, Lj1g3v4955460, Lj0g3v0361509, Lj0g3v0084739, Lj0g3v0157299, Lj5g3v1004390, Lj2g3v2014150, Lj0g3v0226279, Lj0g3v0331579, Lj1g3v4435500, Lj4g3v0685430, Lj0g3v0023589, Lj0g3v0138169, Lj0g3v0042429, Lj0g3v0267039, Lj2g3v2002100, Lj0g3v0206429, Lj2g3v0415220, Lj5g3v2045530, Lj5g3v1131830, Lj6g3v0896560, Lj0g3v0228199, Lj0g3v0116309, Lj2g3v0415300, Lj0g3v0008689,
Lj1g3v0244580, Lj2g3v2560080, Lj0g3v0034139, Lj5g3v1415210, Lj1g3v3975060, Lj0g3v0016479, Lj1g3v3948100, Lj4g3v1273770, Lj3g3v3240010.2, Lj2g3v2974870, Lj1g3v2822820, Lj5g3v0670420, Lj0g3v0184199, Lj4g3v0483830, Lj0g3v0118269, Lj0g3v0316189, Lj2g3v1648070, Lj0g3v0120889, Lj2g3v0621600, Lj0g3v0119029, Lj0g3v0108179, Lj0g3v0263649, Lj1g3v0651970, Lj2g3v1467990, Lj4g3v0599880,
Lj0g3v0189779, Lj0g3v0329459, Lj6g3v2006050, Lj4g3v3114350, Lj1g3v4729150, Lj0g3v0092809, Lj2g3v0156860, Lj0g3v0193229, Lj2g3v2971700, Lj3g3v2576960, Lj0g3v0285129, Lj0g3v0060179, Lj0g3v0023559, Lj0g3v0141809, Lj1g3v0244680, Lj2g3v0621170, Lj1g3v2822810, Lj3g3v0966520, Lj3g3v3525980, Lj2g3v3337190, Lj5g3v1207860, Lj6g3v1904540, Lj1g3v4615510, Lj0g3v0106289, Lj1g3v4918540,
Lj6g3v2006240, Lj5g3v2302510, Lj0g3v0305209, Lj4g3v0070940, Lj0g3v0316799, Lj1g3v2809490, Lj1g3v0244400, Lj3g3v0428600, Lj1g3v4901100, Lj6g3v1018320, Lj0g3v0085319, Lj1g3v4728900, Lj4g3v0462540, Lj1g3v4729140, Lj4g3v0336620, Lj0g3v0187889, Lj0g3v0240869, Lj2g3v2925120, Lj5g3v2302650, Lj1g3v1785880, Lj6g3v0364850, Lj0g3v0292669, Lj0g3v0003579, Lj6g3v0898620, Lj6g3v0898660,
Lj1g3v0411370, Lj5g3v0108380, Lj5g3v1207920, Lj0g3v0347089, Lj5g3v0529300, Lj0g3v0071089, Lj6g3v0056730, Lj0g3v0097779, Lj3g3v2576950, Lj5g3v1175620, Lj5g3v2302620, Lj0g3v0085069, Lj1g3v1788250, Lj0g3v0225899, Lj1g3v2093220, Lj5g3v2302540, Lj5g3v1939440, Lj0g3v0070459, Lj2g3v2915100, Lj1g3v1785700, Lj6g3v0217000, Lj4g3v0445490, Lj0g3v0018519, Lj3g3v0275710, Lj0g3v0335039,
Lj6g3v2044660, Lj0g3v0008699, Lj3g3v0679240, Lj6g3v1093410, Lj5g3v1275060, Lj0g3v0333529, Lj0g3v0133039, Lj0g3v0320159, Lj4g3v1334910, Lj4g3v2846240, Lj2g3v1058110, Lj0g3v0258859, Lj0g3v0203459, Lj0g3v0092259, Lj1g3v1915000, Lj1g3v4959940, Lj1g3v0526680, Lj3g3v2515230, Lj0g3v0198709, Lj0g3v0353969, Lj4g3v0484690, Lj2g3v1277710, Lj4g3v0708660, Lj5g3v2302600, Lj4g3v1259310,
Lj5g3v1415380, Lj6g3v1915750, Lj0g3v0162829, Lj4g3v0338150, Lj0g3v0343959, Lj2g3v1068930, Lj5g3v2058590, Lj0g3v0250819, Lj5g3v0035490, Lj3g3v3081240, Lj5g3v1875180, Lj5g3v1207850, Lj0g3v0089729, Lj0g3v0317589, Lj2g3v1468600, Lj4g3v0338160, Lj0g3v0154029, Lj3g3v2693340, Lj0g3v0292889, Lj0g3v0086829, Lj0g3v0145879, Lj0g3v0333489, Lj1g3v3381430, Lj2g3v3337350, Lj0g3v0326489,
Lj4g3v2093770, Lj0g3v0070239, Lj3g3v2515240, Lj5g3v0106000, Lj0g3v0085079, Lj0g3v0189839, Lj4g3v0153740, Lj0g3v0201139, Lj0g3v0167749, Lj6g3v1382290, Lj0g3v0221949, Lj0g3v0061279, Lj0g3v0321899, Lj0g3v0128799, Lj0g3v0227969, Lj3g3v0938070, Lj0g3v0153229, Lj2g3v1659660, Lj4g3v0073560, Lj2g3v1925720, Lj6g3v0920400, Lj3g3v3033170, Lj3g3v1238850, Lj3g3v1340280, Lj6g3v1392530,
Lj1g3v3317480, Lj0g3v0105109, Lj3g3v2740690, Lj0g3v0047669, Lj1g3v0589790, Lj0g3v0311459, Lj3g3v2987120, Lj0g3v0313119, Lj2g3v1034420, Lj0g3v0190349, Lj2g3v2532280, Lj1g3v4058790, Lj0g3v0160199, Lj5g3v2302790, Lj6g3v2218740, Lj3g3v1407490, Lj2g3v1469640, Lj2g3v2365880, Lj5g3v2302680, Lj0g3v0100669, Lj0g3v0265099, Lj2g3v1729070, Lj3g3v0755200, Lj0g3v0106309, Lj5g3v1145180,
Lj0g3v0281289, Lj0g3v0042149, Lj3g3v1297290, Lj2g3v1550490, Lj6g3v0523810, Lj0g3v0244719, Lj4g3v2730340, Lj3g3v0307990, Lj0g3v0074809, Lj3g3v3476800, Lj1g3v1316890, Lj0g3v0080509, Lj0g3v0241109, Lj4g3v0336590, Lj6g3v1382230, Lj0g3v0141249, Lj4g3v0708650, Lj2g3v1550480, Lj6g3v2218760, Lj4g3v0732800, Lj0g3v0009249, Lj1g3v3465980, Lj6g3v1693470, Lj3g3v1993910, Lj2g3v0609600,
Lj0g3v0241119, Lj3g3v0755100, Lj2g3v1068940, Lj0g3v0180499, Lj3g3v0797560, Lj4g3v1288480, Lj5g3v1275070, Lj6g3v2218750, Lj6g3v1093400, Lj0g3v0185689, Lj0g3v0125979, Lj1g3v0128890, Lj1g3v2659310, Lj4g3v2731570, Lj3g3v2691700, Lj0g3v0227089, Lj0g3v0358609, Lj0g3v0005079, Lj0g3v0061399, Lj6g3v0000090, Lj6g3v0753090.2, Lj3g3v1953320, Lj0g3v0320349, Lj0g3v0196689, Lj1g3v4864160,
Lj3g3v0755210, Lj2g3v0632010, Lj0g3v0064509, Lj3g3v2320630, Lj1g3v3477190, Lj3g3v2838590, Lj0g3v0004249, Lj2g3v2974860, Lj0g3v0121149, Lj1g3v3462890, Lj2g3v1034670, Lj6g3v1018460, Lj0g3v0047649, Lj6g3v1693490, Lj3g3v1393790, Lj3g3v3188410, Lj2g3v1549690, Lj4g3v0166430, Lj6g3v1018510, Lj6g3v0574600, Lj5g3v0465990, Lj6g3v1968090, Lj2g3v3007540, Lj6g3v1187550, Lj0g3v0015199,
Lj6g3v0623120, Lj0g3v0321809, Lj3g3v2769310, Lj2g3v0914340, Lj3g3v0718720, Lj0g3v0227629, Lj3g3v1297300, Lj0g3v0333519, Lj4g3v0867470, Lj6g3v1752930, Lj3g3v2948650, Lj0g3v0168829, Lj0g3v0005089, Lj3g3v0290320, Lj2g3v0604360, Lj0g3v0254829, Lj0g3v0156999, Lj1g3v2093230, Lj3g3v1855650, Lj2g3v2002110, Lj5g3v0105980, Lj0g3v0336729, Lj2g3v0550000, Lj0g3v0006149, Lj2g3v0690350,
Lj3g3v0381750, Lj2g3v2124920, Lj0g3v0351259, Lj0g3v0042439, Lj3g3v3638960, Lj0g3v0292849, Lj4g3v1560470, Lj0g3v0064279, Lj0g3v0325969, Lj0g3v0006089, Lj6g3v0817950, Lj5g3v1131900, Lj4g3v1335660, Lj5g3v0868280, Lj0g3v0189849, Lj3g3v2661230, Lj0g3v0098559, Lj2g3v2659350, Lj3g3v3638970, Lj6g3v0450070, Lj3g3v0755040, Lj4g3v1154260, Lj6g3v0896520, Lj5g3v0108390, Lj0g3v0315209,
Lj1g3v4106950, Lj0g3v0139049, Lj0g3v0058639, Lj4g3v2973670, Lj5g3v0868290, Lj0g3v0209059, Lj0g3v0219069, Lj5g3v0875590, Lj1g3v4317540, Lj2g3v0632680, Lj5g3v1145170, Lj4g3v0654290, Lj6g3v0803350, Lj0g3v0226339, Lj3g3v0950400, Lj0g3v0195279, Lj0g3v0316709, Lj0g3v0303629, Lj6g3v1915740, Lj1g3v3329320, Lj3g3v3776590, Lj0g3v0337659, Lj4g3v0072420, Lj2g3v2624090, Lj0g3v0003619,
Lj5g3v2244670, Lj0g3v0013859, Lj5g3v0108660, Lj0g3v0078769, Lj3g3v0275690, Lj0g3v0283959, Lj0g3v0126489, Lj1g3v4154930, Lj0g3v0198559, Lj0g3v0005099, Lj0g3v0005109, Lj2g3v1378780, Lj0g3v0134479, Lj0g3v0021449, Lj1g3v4202410, Lj0g3v0340339, Lj3g3v0950580, Lj0g3v0034389, Lj5g3v0845590, Lj3g3v1340380, Lj1g3v0569170, Lj0g3v0143709, Lj5g3v1207810, Lj0g3v0003589, Lj4g3v0669820,
Lj4g3v2666360, Lj0g3v0093579, Lj0g3v0152979, Lj0g3v0312079, Lj0g3v0319049, Lj1g3v3477180, Lj0g3v0254929, Lj3g3v1665640, Lj1g3v1276950, Lj0g3v0041079, Lj0g3v0081959, Lj1g3v0385590, Lj4g3v0338140, Lj1g3v3463930, Lj0g3v0174049, Lj5g3v1602260, Lj0g3v0293919, Lj1g3v3404420, Lj4g3v3114810, Lj0g3v0015189, Lj0g3v0281109, Lj1g3v3389010, Lj0g3v0079429, Lj3g3v1739310, Lj5g3v0845580,
Lj3g3v2719920, Lj0g3v0235149, Lj4g3v1843640, Lj3g3v0424120, Lj2g3v1034670.2, Lj0g3v0225559, Lj5g3v1131910, Lj6g3v2274580, Lj2g3v1925710, Lj0g3v0098119, Lj0g3v0290749, Lj6g3v2006440, Lj4g3v0816830, Lj4g3v1130570, Lj0g3v0173989, Lj4g3v1440850, Lj6g3v0000100, Lj4g3v0336860, Lj0g3v0250209, Lj0g3v0227079, Lj2g3v2002770, Lj0g3v0047659, Lj0g3v0158419, Lj3g3v3006200, Lj0g3v0010709,
Lj0g3v0355839, Lj2g3v0621620, Lj2g3v0276740, Lj1g3v4446820, Lj0g3v0322019, Lj0g3v0079029, Lj6g3v1319710, Lj3g3v2576930, Lj6g3v2259920, Lj2g3v0027980, Lj0g3v0003559, Lj3g3v2661220, Lj1g3v1092570, Lj1g3v3975920, Lj2g3v0371450, Lj6g3v0523820, Lj1g3v2940660, Lj3g3v1062550, Lj2g3v0632660, Lj6g3v1187540, Lj1g3v4156000, Lj3g3v0382760, Lj4g3v2489550, Lj0g3v0139209, Lj1g3v2634050,
Lj0g3v0351589, Lj4g3v0620180, Lj0g3v0046229, Lj1g3v5061230, Lj0g3v0310919, Lj0g3v0279309, Lj1g3v4998370, Lj2g3v1196330

Targets with a motif in a conserved element (1447):
Lj0g3v0332899, Lj1g3v0128870, Ljchlorog3v0013490, Lj0g3v0291279, Lj1g3v1303730, Lj4g3v0768550, Lj0g3v0058489, Lj4g3v3113520, Lj0g3v0268659, Lj4g3v1335090, Lj2g3v0661550, Lj3g3v0937700, Lj0g3v0027039, Lj0g3v0236889, Lj0g3v0154419, Lj6g3v0072120, Lj4g3v3110660, Lj2g3v2647220, Lj0g3v0301489, Lj6g3v1318460, Lj0g3v0352379, Lj0g3v0053959, Lj4g3v3114410, Lj0g3v0308019, Lj1g3v0129740,
Lj5g3v0642840, Lj0g3v0336509, Lj5g3v1955660, Lj0g3v0336899, Lj4g3v1332910, Lj0g3v0355559, Lj0g3v0354099, Lj3g3v3237860, Lj0g3v0351169, Lj4g3v0213640, Lj5g3v0855760, Lj0g3v0236829, Lj0g3v0339649, Lj0g3v0082659, Lj0g3v0332809, Lj5g3v0642730, Lj0g3v0351819, Lj0g3v0169399, Lj2g3v1106450, Lj0g3v0342579, Lj1g3v0268620, Lj1g3v0265410, Lj0g3v0354269, Lj0g3v0141059, Lj0g3v0300179,
Lj1g3v0438940, Lj0g3v0311849, Lj0g3v0331199, Lj1g3v1090990, Lj0g3v0096119, Lj0g3v0298609, Lj2g3v1437110, Lj3g3v3752130, Lj0g3v0335219, Lj0g3v0335269, Lj3g3v3752320, Lj4g3v2139350, Lj6g3v0217240, Lj4g3v3113530, Lj0g3v0262629, Lj3g3v3085950, Lj0g3v0034489, Lj0g3v0340929, Lj0g3v0334319, Lj2g3v1560830, Lj0g3v0298709, Lj0g3v0311649, Lj4g3v3115040, Lj0g3v0332769, Lj0g3v0289419,
Lj3g3v0614800, Lj0g3v0183389, Lj0g3v0341009, Ljchlorog3v0000320, Lj1g3v3892430, Lj1g3v4918650, Lj0g3v0319629, Lj0g3v0333089, Lj0g3v0048239, Lj4g3v1635390, Lj0g3v0338459, Lj2g3v1988750, Lj0g3v0170339, Lj0g3v0356459, Lj0g3v0304019, Lj0g3v0078619, Lj0g3v0312179, Lj0g3v0309279, Lj0g3v0219909, Lj3g3v0273620, Lj2g3v2947490, Lj2g3v0690230, Lj0g3v0333049, Lj0g3v0345669, Lj0g3v0297359,
Lj0g3v0337129, Lj0g3v0019709, Lj0g3v0359049, Lj0g3v0296559, Lj5g3v1955790, Lj0g3v0301189, Lj1g3v2809190, Lj0g3v0298439, Lj3g3v0420560, Lj3g3v0336720, Lj3g3v1101630, Lj4g3v0213510, Lj4g3v3114520, Lj4g3v3111700, Lj0g3v0317989, Lj0g3v0073939, Lj1g3v4916380, Lj4g3v1273640, Lj0g3v0303589, Lj1g3v3641790, Lj0g3v0344869, Lj0g3v0146989, Lj0g3v0131869, Lj0g3v0309239, Lj1g3v2979260,
Lj0g3v0339349, Lj0g3v0337749, Lj0g3v0268459, Lj1g3v2298630, Lj3g3v2908360, Lj0g3v0339719, Lj0g3v0354879, Lj0g3v0108819, Lj0g3v0028799, Lj2g3v0345020, Lj0g3v0355739, Lj0g3v0330189, Lj0g3v0348879, Lj0g3v0359229, Lj0g3v0309329, Lj3g3v1297260, Lj4g3v0879050, Lj0g3v0355659, Lj3g3v0766040, Lj4g3v0484200, Lj0g3v0346919, Lj0g3v0173009, Lj2g3v2002360, Lj0g3v0356719, Lj0g3v0329219,
Lj0g3v0294259, Lj0g3v0019439, Lj0g3v0200749, Lj0g3v0291899, Lj1g3v0094970, Lj5g3v1598560, Lj3g3v1238860, Lj0g3v0352999, Lj0g3v0109849, Lj0g3v0207739, Lj0g3v0328549, Lj0g3v0338949, Lj6g3v1329780, Lj5g3v0706550, Lj0g3v0241189, Lj3g3v2902980, Lj0g3v0309259, Lj2g3v0621490, Lj4g3v0867550, Lj0g3v0337519, Lj6g3v0819100, Lj4g3v2139360, Lj1g3v3443790, Lj0g3v0325069, Lj0g3v0289609,
Lj0g3v0317759, Lj2g3v1499340, Lj2g3v1988760, Lj4g3v2605840, Lj0g3v0207729, Lj0g3v0298169, Lj0g3v0113809, Lj0g3v0305959, Lj4g3v0473780, Lj0g3v0316779, Lj0g3v0317969, Lj4g3v0986760, Lj5g3v0089490, Lj0g3v0298969, Lj0g3v0335639, Lj1g3v3330260, Lj5g3v0279060, Lj4g3v0866440, Lj6g3v1302890, Lj1g3v0095050, Lj2g3v0914260, Lj0g3v0338589, Lj0g3v0304609, Lj0g3v0080619, Lj0g3v0331709,
Lj0g3v0313419, Lj3g3v0460950, Lj0g3v0241219, Lj4g3v0213390, Lj0g3v0077199, Lj0g3v0353909, Lj0g3v0315829, Lj2g3v1758490, Lj0g3v0331509, Lj1g3v2096210, Lj0g3v0294899, Lj0g3v0355579, Lj4g3v0072280, Lj0g3v0310369, Lj5g3v0309000, Lj2g3v2001960, Lj0g3v0244069, Lj1g3v4753020, Lj0g3v0241229, Lj0g3v0177449, Lj0g3v0231169, Lj0g3v0299059, Lj4g3v0072260, Lj0g3v0134039, Lj2g3v1468390,
Lj2g3v1966140, Lj3g3v1866040, Lj0g3v0310559, Lj3g3v1146010, Lj0g3v0309399, Lj0g3v0340349, Lj0g3v0324419, Lj4g3v2140120, Lj5g3v0855790, Lj5g3v0642700, Lj0g3v0100939, Lj0g3v0309459, Lj0g3v0340479, Lj0g3v0236259, Lj0g3v0015629, Lj2g3v3034060, Lj0g3v0355509, Lj4g3v0213480, Lj3g3v2807990, Ljchlorog3v0013200, Lj4g3v0473750, Lj6g3v0523850, Lj4g3v0254360, Lj2g3v1389540, Lj0g3v0362249,
Lj0g3v0364309, Lj0g3v0296569, Lj0g3v0057809, Lj1g3v0112700, Lj2g3v2125620, Lj0g3v0337529, Lj0g3v0326769, Lj0g3v0332199, Lj5g3v0540100, Lj0g3v0026939, Lj0g3v0319219, Lj4g3v1635380, Lj0g3v0364279, Lj0g3v0146869, Lj0g3v0290889, Lj0g3v0356079, Lj4g3v0654250, Lj1g3v1585820, Lj0g3v0329499, Lj0g3v0314599, Lj0g3v0302409, Lj0g3v0333649, Lj5g3v0615480, Lj0g3v0316139, Lj3g3v3678800,
Lj0g3v0113949, Lj0g3v0079239, Lj5g3v0615690, Lj4g3v1108330, Lj0g3v0066489, Lj0g3v0318059, Lj0g3v0078829, Lj3g3v2576080.3, Lj1g3v3835410, Lj1g3v0095150, Lj4g3v1635450, Lj0g3v0049449, Ljchlorog3v0013130, Lj4g3v0473790, Lj0g3v0306029, Lj0g3v0096189, Lj2g3v3339180, Lj1g3v5035060, Lj1g3v3642070, Lj0g3v0087739, Lj0g3v0358109, Lj0g3v0343389, Lj0g3v0322919, Lj0g3v0355069, Lj0g3v0340329,
Lj0g3v0279589, Lj1g3v1930230, Lj0g3v0250889, Lj4g3v0959990, Lj3g3v2809250, Lj4g3v2539190, Lj0g3v0140389, Lj3g3v3079200, Lj0g3v0327759, Lj0g3v0321539, Lj0g3v0332779, Lj2g3v1816230, Lj0g3v0357619, Lj0g3v0359289, Lj0g3v0333739, Lj4g3v2140110, Lj0g3v0268939, Lj0g3v0078389, Lj2g3v1728900, Lj2g3v2001360, Lj4g3v2977930, Lj0g3v0141139, Lj1g3v2894980, Lj0g3v0329049, Lj0g3v0302249,
Lj0g3v0335119, Lj4g3v2575010, Lj0g3v0210259, Lj1g3v0786170, Lj3g3v0105890, Lj6g3v1018480, Lj0g3v0309229, Lj0g3v0018989, Lj0g3v0076739, Lj4g3v0211250, Lj0g3v0319189, Lj1g3v4715180, Lj0g3v0330819, Lj0g3v0305379, Lj0g3v0320299, Lj0g3v0322499, Lj0g3v0237589, Lj0g3v0333979, Lj6g3v1318500, Lj1g3v2139650, Lj0g3v0172209, Lj5g3v0575460, Lj0g3v0291349, Lj3g3v1602730, Lj0g3v0114999,
Lj5g3v1360470, Lj5g3v0444870, Lj0g3v0359399, Lj0g3v0323129, Lj2g3v2016240, Lj0g3v0215399, Lj5g3v2013810, Lj4g3v0879150, Lj0g3v0113959, Ljchlorog3v0013180, Lj0g3v0316889, Lj5g3v0998690, Lj0g3v0027019, Lj0g3v0293179, Lj0g3v0078879, Lj1g3v4753060, Lj0g3v0293009, Lj3g3v2340930, Lj0g3v0330939, Lj0g3v0108209, Lj0g3v0320529, Lj0g3v0064199, Lj1g3v5058310, Lj0g3v0141009, Lj0g3v0347889,
Lj4g3v0985720, Lj1g3v4955400, Lj2g3v1890950, Lj3g3v2309970, Ljmitog3v0000750, Lj0g3v0347899, Lj0g3v0303669, Lj4g3v3099500, Lj0g3v0293369, Lj0g3v0305259, Lj0g3v0033489, Lj1g3v3932480, Lj0g3v0076099, Lj0g3v0342329, Lj5g3v0616350, Lj0g3v0261319, Lj4g3v3114870, Lj0g3v0129139, Lj0g3v0028879, Lj0g3v0348549, Lj1g3v1354730, Lj0g3v0316199, Lj0g3v0271099, Lj0g3v0321229, Lj0g3v0326699,
Lj0g3v0311279, Lj0g3v0335789, Lj0g3v0069719, Lj5g3v0724740, Lj0g3v0004989, Lj4g3v2139420, Lj6g3v1826370, Lj0g3v0362909, Lj0g3v0325849, Lj0g3v0357939, Lj2g3v1560850, Lj0g3v0349689, Lj0g3v0164209, Lj1g3v5034930, Lj0g3v0345499, Lj1g3v4715200, Lj0g3v0351979, Lj0g3v0304499, Lj4g3v1273630, Lj2g3v2089770, Lj6g3v1088790, Lj2g3v2925150, Lj1g3v0016640, Lj0g3v0343939, Lj1g3v0476720,
Lj0g3v0318009, Lj0g3v0326359, Lj0g3v0317069, Lj5g3v2258500, Lj0g3v0351709, Lj1g3v0095070, Lj5g3v0642770, Lj0g3v0289389, Lj0g3v0114249, Lj0g3v0314709, Lj4g3v0654220, Lj5g3v0308970, Lj0g3v0326559, Lj6g3v1318470, Lj0g3v0166999, Lj4g3v2020470, Lj2g3v2537560, Lj0g3v0339919, Lj3g3v2576080, Lj4g3v0654490, Lj0g3v0272789.2, Lj0g3v0307829, Lj0g3v0261749, Lj0g3v0324689, Lj3g3v0549690,
Lj4g3v2629900, Lj0g3v0164159, Lj3g3v1295710, Lj0g3v0294489, Lj0g3v0289409, Lj0g3v0086359, Lj0g3v0310569, Lj2g3v1014270, Lj0g3v0024659, Lj0g3v0343849, Lj5g3v1955840, Lj0g3v0186669, Lj0g3v0346909, Lj0g3v0363599, Lj0g3v0340369, Lj0g3v0101029, Lj4g3v1314950, Lj6g3v1984640, Lj1g3v4578560, Lj6g3v1693590, Lj0g3v0316519, Lj0g3v0330159, Lj0g3v0066669, Lj6g3v0753130, Lj0g3v0062139,
Lj0g3v0303309, Lj0g3v0165779, Lj1g3v0318210, Lj0g3v0313589, Lj0g3v0307199, Lj0g3v0301799, Lj0g3v0324929, Lj0g3v0213119, Lj1g3v2373600, Lj0g3v0316499, Lj3g3v3513500, Lj0g3v0301769, Lj1g3v3608310, Lj0g3v0042719, Lj0g3v0308819, Lj0g3v0308059, Lj4g3v2605860, Lj0g3v0027029, Lj0g3v0199469, Lj0g3v0336299, Lj0g3v0306019, Lj0g3v0352759, Lj0g3v0308289, Lj0g3v0201849, Lj0g3v0068369,
Lj0g3v0338959, Lj0g3v0328209, Lj4g3v0484210, Lj0g3v0307269, Lj0g3v0299739, Lj1g3v4753050, Lj0g3v0081359, Lj0g3v0351669, Lj4g3v1332890, Lj4g3v1881830, Lj0g3v0188389, Lj2g3v1877680, Lj0g3v0021369, Lj0g3v0362939, Lj5g3v2045470, Lj0g3v0318599, Lj4g3v0987830, Lj4g3v1289550, Lj6g3v0522780, Lj0g3v0309209, Lj6g3v1934010, Lj0g3v0342039, Lj0g3v0303459, Lj0g3v0207689, Lj0g3v0351789,
Lj0g3v0311069, Lj0g3v0312519, Lj4g3v2192540, Lj5g3v0196960, Lj3g3v0895900, Lj0g3v0297649, Lj4g3v0331600, Lj0g3v0214459, Lj0g3v0331929, Lj0g3v0291479, Lj0g3v0358159, Lj1g3v2299660, Lj0g3v0019009, Lj1g3v5062750, Lj0g3v0292529, Lj0g3v0292689, Lj2g3v0435600, Lj0g3v0291049, Lj0g3v0345939, Lj5g3v1955590, Lj0g3v0085399, Lj0g3v0353499, Lj1g3v1788310, Lj0g3v0318629, Lj0g3v0276199,
Lj3g3v0427300, Lj0g3v0334429, Lj4g3v0213590, Lj0g3v0330799, Lj1g3v0261900, Lj2g3v1436860, Lj0g3v0290469, Lj0g3v0349339, Lj4g3v3115030, Lj1g3v2373590, Lj0g3v0315159, Lj0g3v0230269, Lj2g3v1728910, Lj0g3v0335049, Lj0g3v0242819, Lj4g3v0282450, Lj0g3v0305099, Lj0g3v0349489, Lj0g3v0349639, Lj1g3v0095020, Lj4g3v1314960, Lj0g3v0304909, Lj2g3v0661380, Lj0g3v0268089.2, Lj1g3v3902490,
Lj0g3v0189289, Lj3g3v2926330, Lj0g3v0331859, Lj0g3v0328329, Lj3g3v2340960, Lj5g3v1864520, Lj6g3v0856580, Lj0g3v0340469, Lj4g3v1880540, Lj0g3v0362849, Lj0g3v0259599, Lj0g3v0086109, Lj0g3v0331119, Lj0g3v0088669, Lj4g3v1388350, Lj0g3v0351179, Lj0g3v0316279, Lj4g3v1332660, Lj0g3v0303149, Lj0g3v0355829, Lj0g3v0297499, Lj0g3v0127509, Lj0g3v0327729, Lj0g3v0312129, Lj0g3v0289479,
Lj0g3v0322009, Lj4g3v2139380, Lj6g3v1742760, Lj0g3v0354819, Lj0g3v0259569, Lj0g3v0328999, Lj0g3v0129909, Lj0g3v0055379, Lj6g3v0000080, Lj2g3v2088420, Lj6g3v2192070, Lj1g3v0296920, Lj5g3v2179810, Lj4g3v1440920, Lj6g3v1693300, Lj0g3v0357369, Lj0g3v0328579, Lj0g3v0336379, Lj0g3v0353019, Lj1g3v0261820, Lj0g3v0273139, Lj1g3v1816600, Lj0g3v0337039, Lj0g3v0309179, Lj3g3v3337700,
Lj3g3v3374680, Lj0g3v0351809, Lj0g3v0334969, Lj0g3v0352089, Lj3g3v2851130, Lj0g3v0110339, Lj0g3v0167389, Lj3g3v3235390, Lj0g3v0185059, Lj3g3v3639640, Lj1g3v0330940, Lj0g3v0336459, Lj0g3v0281969, Lj3g3v1953400, Lj0g3v0080899, Lj0g3v0308759, Lj3g3v1378320, Lj0g3v0110689, Lj0g3v0312089, Lj2g3v0636710, Lj3g3v0338900, Lj0g3v0039219, Lj4g3v3114060, Lj1g3v3552710, Lj2g3v3339190,
Lj0g3v0362869, Lj6g3v0084320, Lj3g3v2200270, Lj0g3v0344569, Lj0g3v0358149, Lj0g3v0250829, Lj2g3v2339470, Lj0g3v0337959, Lj4g3v2295520, Lj6g3v1693350, Lj0g3v0280879, Lj0g3v0357209, Lj0g3v0108879, Lj0g3v0307389, Lj3g3v2959700, Lj1g3v3354490, Lj1g3v0095080, Lj1g3v2299650, Lj0g3v0306439, Lj6g3v1415830, Lj1g3v0129720, Lj0g3v0311059, Lj0g3v0339509, Lj5g3v0642740, Lj0g3v0174029,
Lj1g3v2143310, Lj0g3v0089799, Lj0g3v0047109, Lj0g3v0308949, Lj0g3v0361639, Lj0g3v0343629, Lj0g3v0320259, Lj0g3v0317999, Lj3g3v3376200, Lj0g3v0334279, Lj1g3v1032210, Lj0g3v0210339, Lj1g3v0261810, Lj0g3v0335079, Lj0g3v0336089, Lj0g3v0050619, Lj0g3v0323989, Lj3g3v0289960, Lj6g3v1211620, Lj6g3v1302980, Lj5g3v0528870, Lj0g3v0222179, Lj1g3v0764430, Lj1g3v0898740, Lj0g3v0330199,
Lj1g3v3833830, Lj0g3v0059409, Lj0g3v0102029, Lj1g3v3330570, Lj1g3v4763570, Lj0g3v0306549, Lj0g3v0314129, Lj0g3v0318069, Lj0g3v0328319, Lj2g3v0533670, Lj0g3v0055389, Lj1g3v5060660, Lj0g3v0201099, Lj4g3v2139390, Lj1g3v4554560, Lj2g3v2771280, Lj4g3v2286030, Lj0g3v0308639, Lj0g3v0324839, Lj1g3v3218010, Lj2g3v1278970, Lj4g3v2526040, Lj0g3v0319429, Lj1g3v5021220, Lj0g3v0359759,
Lj5g3v2027180, Lj0g3v0307189, Lj4g3v0213360, Lj0g3v0269609, Lj0g3v0318839, Lj3g3v0965920, Lj0g3v0340489, Lj3g3v2838450, Lj0g3v0332819, Lj4g3v1273690, Lj0g3v0078509, Lj5g3v0309010, Lj0g3v0081319, Lj3g3v2576830, Lj4g3v1376880, Lj0g3v0293269, Lj5g3v0110920, Lj2g3v3302440, Lj1g3v3330620, Lj1g3v2556380, Lj5g3v2246110, Lj0g3v0022069, Lj0g3v0332739, Lj0g3v0357889, Lj0g3v0358009,
Lj0g3v0342359, Lj0g3v0075499, Lj0g3v0050999, Lj0g3v0302939, Lj3g3v2809240, Lj0g3v0342059, Lj0g3v0291369, Lj0g3v0298999, Lj1g3v4764230, Lj1g3v1442470, Lj0g3v0326759, Lj4g3v2731570.2, Lj3g3v0581170, Lj2g3v2704420, Lj5g3v0110930, Lj0g3v0298129, Lj0g3v0315489, Lj4g3v2730320, Lj0g3v0322509, Lj2g3v0632120, Lj6g3v2274780, Lj1g3v3330650, Ljchlorog3v0013470, Lj6g3v0072110, Lj4g3v3114720,
Lj0g3v0357699, Lj0g3v0310389, Lj3g3v2309960, Lj1g3v4742460, Lj0g3v0139149, Lj0g3v0272639, Lj0g3v0038669, Lj2g3v2877220, Lj2g3v0415210, Lj2g3v0345000, Lj0g3v0309479, Lj0g3v0346169, Lj0g3v0357279, Lj6g3v0815610, Lj0g3v0189369, Lj0g3v0364339, Lj1g3v2938450, Lj0g3v0073009, Lj0g3v0028679, Lj0g3v0304189, Lj3g3v2734980, Lj0g3v0304179, Lj2g3v1903410, Lj0g3v0360089, Lj0g3v0355669,
Lj4g3v2730310, Lj0g3v0325669, Lj0g3v0347439, Lj0g3v0301209, Lj6g3v0435130, Lj0g3v0169459, Lj0g3v0306049, Lj0g3v0333579, Lj0g3v0292159, Lj4g3v1983350, Lj0g3v0353729, Lj0g3v0159369, Lj0g3v0315169, Lj0g3v0107849, Lj6g3v0758870, Lj0g3v0331939, Lj0g3v0360019, Lj3g3v1238820, Lj4g3v0620160, Lj0g3v0357509, Lj6g3v0933500, Lj0g3v0344039, Lj0g3v0348059, Lj2g3v3314560, Lj0g3v0356989,
Lj0g3v0230239, Lj0g3v0349919, Lj3g3v2340940, Lj6g3v1693380, Lj0g3v0276499, Lj3g3v0420630, Lj1g3v4998460, Lj0g3v0331059, Lj0g3v0335259, Lj0g3v0227039, Lj3g3v0290430, Lj0g3v0268679, Lj1g3v4554570, Lj5g3v0845680, Lj5g3v1927350, Lj0g3v0309269, Lj0g3v0329279, Lj5g3v0890610, Lj0g3v0354059, Lj0g3v0325119, Lj3g3v1063700, Lj5g3v2290060, Lj0g3v0309729, Lj5g3v0769570, Lj0g3v0077219,
Lj0g3v0197349, Lj0g3v0317239, Lj0g3v0337029, Lj0g3v0348429, Lj0g3v0355479, Lj0g3v0290629, Lj0g3v0240669, Lj4g3v2604680, Lj0g3v0316559, Lj0g3v0294639, Lj2g3v0533660, Lj0g3v0345799, Lj0g3v0047999, Lj1g3v0095100, Lj1g3v3231370.4, Lj0g3v0028809, Lj6g3v0585390, Lj2g3v0345060, Lj0g3v0170329, Lj0g3v0290909, Lj0g3v0315279, Lj6g3v1693310, Lj1g3v0318840, Lj0g3v0210229, Lj0g3v0185709,
Lj3g3v1855800, Lj0g3v0300819, Lj0g3v0301199, Lj6g3v1088810, Lj0g3v0349669, Lj0g3v0315369, Lj1g3v1582540, Lj0g3v0241249, Lj5g3v0089470, Lj0g3v0318559, Lj3g3v2575570, Lj0g3v0304829, Lj0g3v0291019, Lj4g3v3018410, Lj2g3v2125610, Lj0g3v0111229, Lj2g3v2001950, Lj3g3v3056800, Lj6g3v2017630, Lj1g3v0129600, Lj3g3v1313780, Lj0g3v0147889, Lj2g3v1816240, Lj0g3v0345009, Lj0g3v0289189,
Lj0g3v0119639, Lj6g3v1691050, Lj5g3v0724710, Lj0g3v0189399, Lj1g3v1442480, Lj0g3v0339159, Lj2g3v2125490, Lj1g3v3835520, Lj3g3v1113650, Lj0g3v0325429, Lj0g3v0337439, Lj0g3v0307379, Lj0g3v0283469, Lj0g3v0362909.4, Lj4g3v1881840, Lj0g3v0355369, Lj3g3v2414040, Lj3g3v2905160, Lj0g3v0327529, Lj3g3v0917070, Lj2g3v1828610, Lj0g3v0290519, Lj0g3v0334779, Lj0g3v0315259, Lj0g3v0321969,
Lj0g3v0202519, Lj0g3v0324859, Lj0g3v0324159, Lj0g3v0172879, Lj3g3v1631570, Lj4g3v0213560, Lj0g3v0296549, Lj0g3v0200359, Lj0g3v0291379, Lj5g3v0614620, Lj1g3v4047260, Lj0g3v0342489, Lj1g3v3979410, Lj2g3v0690300, Lj0g3v0018869, Lj1g3v0426430, Lj4g3v0213420, Lj1g3v3218120, Lj2g3v1612050, Lj3g3v0460930, Lj0g3v0330179, Lj0g3v0290699, Lj0g3v0304809, Lj2g3v1877700, Lj0g3v0294629,
Lj5g3v0855750, Lj1g3v4916320, Lj1g3v2153450, Lj0g3v0328689, Lj0g3v0362909.5, Lj4g3v0451050, Lj4g3v2094910, Lj0g3v0321659, Lj4g3v0620370, Lj0g3v0319479, Lj5g3v2183640, Ljchlorog3v0013540, Lj4g3v1332650, Lj4g3v2253630, Lj0g3v0336519, Lj0g3v0140019, Ljmitog3v0000120, Lj1g3v4862870, Lj0g3v0355819, Lj4g3v0072250, Lj0g3v0326639, Lj0g3v0217489, Lj3g3v3553980, Lj3g3v3527060, Lj0g3v0028839,
Lj0g3v0324179, Lj0g3v0082679, Lj0g3v0337189, Lj0g3v0319089, Lj0g3v0318939, Lj0g3v0344259, Lj0g3v0081809, Lj0g3v0169389, Lj1g3v2140900, Lj3g3v2718820, Lj0g3v0324829, Lj6g3v1302990, Lj0g3v0226379, Lj0g3v0339499, Lj0g3v0327689, Lj0g3v0306429, Lj0g3v0302609, Lj3g3v0423930, Lj0g3v0318799, Lj2g3v2016220, Lj0g3v0306759, Lj0g3v0338359, Lj5g3v1958050, Lj0g3v0123969, Lj0g3v0330129,
Lj2g3v2171700, Lj0g3v0084769, Lj0g3v0339679, Lj4g3v3114360, Lj0g3v0231089, Lj1g3v3847390, Lj0g3v0058029, Lj1g3v3716340, Lj6g3v1239590, Lj5g3v1530070, Lj0g3v0352769, Lj4g3v0654260, Lj0g3v0298239, Lj2g3v3034070, Lj5g3v0942000, Lj0g3v0327469, Lj0g3v0325549, Lj0g3v0325019, Lj0g3v0344859, Lj0g3v0217509, Lj0g3v0290019, Lj0g3v0027049, Lj2g3v2124910, Lj1g3v3592770, Lj2g3v1612070,
Lj0g3v0345169, Lj0g3v0339859, Lj0g3v0357919, Lj5g3v2179820, Lj1g3v3386950, Lj0g3v0289199, Lj3g3v2906190, Lj0g3v0151639, Lj0g3v0307209, Lj3g3v3527240, Lj2g3v1915590, Lj3g3v0462310, Lj4g3v2578240, Lj0g3v0331849, Lj6g3v2156560, Lj0g3v0350699, Lj1g3v1386980, Lj0g3v0345399, Lj0g3v0339929, Lj1g3v1527590, Lj5g3v0087400, Lj0g3v0205369, Lj1g3v1755650, Lj0g3v0019639, Lj0g3v0077079,
Lj4g3v0451040, Lj0g3v0335809, Lj1g3v0606370, Lj0g3v0353279, Lj2g3v2183240, Lj6g3v1709510, Lj0g3v0109839, Lj0g3v0331499, Lj0g3v0352859, Lj0g3v0349419, Lj2g3v1436870, Lj3g3v1114700, Lj0g3v0292029, Lj0g3v0306059, Lj2g3v2426070, Lj0g3v0301389, Lj0g3v0347959, Lj0g3v0051079, Lj5g3v1872920, Lj0g3v0357949, Lj5g3v1605680, Lj0g3v0356429, Lj3g3v2851180, Lj6g3v1302900, Lj0g3v0304859,
Lj0g3v0325079, Lj0g3v0308149, Lj0g3v0051029, Lj0g3v0267869, Lj0g3v0321949, Lj0g3v0309509, Lj0g3v0353189, Lj0g3v0293699, Lj1g3v2141050, Lj0g3v0310339, Lj2g3v1012830, Lj0g3v0328479, Lj5g3v2259690, Lj0g3v0356859, Lj5g3v2060740, Lj1g3v0725810, Lj4g3v1332640, Lj0g3v0309319, Lj0g3v0227299, Lj2g3v1069200, Lj0g3v0297899, Lj0g3v0352119, Lj6g3v0758880, Lj0g3v0362879, Lj0g3v0351539,
Lj0g3v0338099, Lj3g3v3386840, Lj0g3v0234959, Lj5g3v2292630, Lj3g3v0938040, Lj6g3v1675410, Lj0g3v0189389, Lj0g3v0319509, Lj0g3v0350649, Lj5g3v1015230, Lj0g3v0298629, Lj0g3v0118199, Lj0g3v0129889, Lj0g3v0329409, Lj0g3v0129549, Lj0g3v0298719, Lj5g3v1602280, Lj0g3v0108949, Lj0g3v0324699, Lj0g3v0024799, Lj1g3v0162530, Lj0g3v0304819, Lj1g3v4753030, Lj0g3v0358409, Lj1g3v2809310,
Lj0g3v0275009, Lj2g3v3260150, Lj5g3v1014570, Lj0g3v0345649, Lj6g3v0000070, Lj0g3v0351569, Lj1g3v1816610, Lj0g3v0341539, Lj0g3v0348709, Lj0g3v0294909, Lj0g3v0309859, Lj0g3v0322359, Lj0g3v0275889, Lj0g3v0317609, Lj0g3v0039199, Lj1g3v1388160, Lj0g3v0329309, Lj0g3v0338189, Lj0g3v0190409, Lj0g3v0312759, Lj3g3v3527340, Lj4g3v0768610, Lj4g3v0586770, Lj6g3v1302940, Lj0g3v0283479,
Lj1g3v3932460, Lj1g3v0295760, Lj4g3v0867540, Lj3g3v1339080, Lj6g3v0959420, Lj1g3v3404500, Lj0g3v0304939, Lj0g3v0300739, Lj0g3v0020729, Lj0g3v0154969, Lj0g3v0350989, Lj0g3v0319159, Lj0g3v0207699, Lj0g3v0296139, Lj0g3v0028739, Lj0g3v0306069, Lj4g3v0213450, Lj1g3v1289200, Lj0g3v0009509, Lj4g3v0879130, Lj0g3v0324549, Lj4g3v0684220, Lj0g3v0329329, Lj0g3v0317409, Lj0g3v0304839,
Lj0g3v0119049, Lj1g3v4692910, Lj4g3v3114470, Lj1g3v1912870, Lj3g3v3337620, Lj0g3v0283259, Lj0g3v0227049, Lj0g3v0311429, Lj0g3v0245909, Lj0g3v0225359, Lj0g3v0329139, Lj0g3v0290389, Lj3g3v0895910, Lj0g3v0296999, Lj0g3v0294919, Lj5g3v1463450, Lj2g3v3314550, Lj6g3v1693330, Lj0g3v0317349, Lj0g3v0351559, Lj0g3v0212909, Lj0g3v0258019, Lj1g3v1585830, Lj0g3v0283609, Lj0g3v0305169,
Lj1g3v0672340, Lj0g3v0189379, Lj1g3v0775750, Lj3g3v2736240, Lj0g3v0329899, Lj0g3v0306889, Lj6g3v0597010, Lj0g3v0347519, Lj2g3v1277530, Lj5g3v0855780, Lj0g3v0352609, Lj0g3v0348249, Lj0g3v0301019, Lj0g3v0264599, Lj0g3v0343669, Lj0g3v0348309, Lj1g3v4864240, Lj3g3v0938180, Lj0g3v0321089, Lj0g3v0325189, Lj0g3v0361909, Lj0g3v0359719, Lj0g3v0013879, Lj3g3v2185890, Lj1g3v1180820,
Lj0g3v0259589, Lj2g3v0192050, Lj0g3v0326609, Lj0g3v0351139, Lj0g3v0021269, Lj4g3v0213500, Lj4g3v3099310, Lj2g3v1815170, Lj0g3v0329149, Lj0g3v0078519, Lj0g3v0338579, Lj4g3v1327780, Lj5g3v0614610, Lj0g3v0335999, Lj1g3v0416200, Lj4g3v2093720, Lj0g3v0345149, Lj0g3v0192269, Lj0g3v0319539, Lj4g3v2575020, Lj5g3v1174600, Lj5g3v0659580, Lj0g3v0293719, Lj0g3v0241269, Lj2g3v1646570,
Lj1g3v4446650, Lj0g3v0231159, Lj0g3v0296689, Lj0g3v0296959, Lj0g3v0298139, Lj0g3v0356869, Lj5g3v2027130, Lj4g3v0484170, Lj0g3v0317469, Lj2g3v0743190, Lj0g3v0343149, Lj0g3v0333379, Lj0g3v0357289, Lj4g3v2121710, Lj1g3v0162520, Lj2g3v0344990, Lj1g3v0095090, Lj2g3v1550520, Lj0g3v0350929, Lj0g3v0310349, Lj6g3v0753160, Lj0g3v0301509, Lj1g3v1123970, Lj0g3v0347659, Lj0g3v0341049.3,
Lj0g3v0331629, Lj0g3v0324919, Lj2g3v1510890, Lj0g3v0296389, Lj0g3v0079849, Lj0g3v0337119, Lj6g3v1302970, Lj0g3v0315129, Lj0g3v0295699, Lj6g3v1691200, Lj0g3v0342969, Lj1g3v1785810, Lj1g3v4753350, Lj3g3v2908390, Lj1g3v3552720, Lj0g3v0003849, Lj0g3v0318329, Lj0g3v0322289, Lj2g3v3121030, Lj0g3v0178819, Lj1g3v0261800, Lj0g3v0301919, Lj0g3v0312169, Lj6g3v1966390, Lj0g3v0157379,
Lj0g3v0314259, Lj0g3v0302819, Lj0g3v0357929, Lj3g3v0429510, Lj2g3v0059520, Lj0g3v0353569, Lj0g3v0324909, Lj0g3v0129989, Lj0g3v0335019, Lj1g3v2052990, Lj2g3v0690310, Lj2g3v1645520, Lj0g3v0270569, Lj6g3v0753150, Lj4g3v2573580, Lj0g3v0348539, Lj0g3v0309029, Lj0g3v0077239, Lj0g3v0309719, Lj0g3v0302389, Lj4g3v0072330, Lj0g3v0172889, Lj0g3v0004979, Lj0g3v0347779, Lj3g3v3237870,
Lj1g3v4407580, Lj0g3v0036499, Lj0g3v0291999, Lj0g3v0354799, Lj0g3v0085129, Lj0g3v0244169, Lj1g3v4047280, Lj0g3v0328429, Lj5g3v1014910, Lj5g3v0977410, Lj0g3v0233849, Lj6g3v1089060, Lj0g3v0077759, Lj0g3v0325369, Lj1g3v1385270, Lj4g3v2716940, Lj0g3v0161989, Lj1g3v3858540, Lj0g3v0289009, Lj6g3v1966830, Lj2g3v3224520, Lj0g3v0328389, Lj4g3v1969860, Lj0g3v0334889, Lj1g3v2139660,
Lj0g3v0343289, Lj0g3v0173769, Lj0g3v0363679, Lj0g3v0034479, Lj6g3v1885540, Lj0g3v0316509, Lj0g3v0363059, Lj3g3v2309930, Lj1g3v4328790, Lj0g3v0164559, Lj0g3v0310409, Lj0g3v0230249, Lj6g3v1491470, Lj0g3v0241169, Lj0g3v0327669, Lj0g3v0194799, Lj0g3v0321519, Lj0g3v0353879, Lj0g3v0305649, Lj0g3v0205029, Lj0g3v0311369, Lj0g3v0214579, Lj0g3v0073919, Lj4g3v0282700, Lj0g3v0268089.3,
Lj3g3v2309950, Lj3g3v2341000, Lj0g3v0335359, Lj1g3v3330640, Lj5g3v1453360, Lj0g3v0355649, Lj4g3v2730350, Lj0g3v0085609, Lj0g3v0192069, Lj4g3v2095020, Lj1g3v1134050, Lj6g3v1318530, Lj6g3v0216970, Lj2g3v1485060, Lj0g3v0312139, Lj0g3v0339819, Lj0g3v0210739, Lj1g3v0102560, Lj2g3v2647230, Lj0g3v0364129, Lj0g3v0323059, Lj0g3v0355719, Lj0g3v0323919, Lj0g3v0141089, Lj6g3v1318490,
Lj0g3v0324229, Lj4g3v0072300, Lj0g3v0317549, Lj0g3v0345139, Lj2g3v0690240, Lj0g3v0300579, Lj0g3v0347169, Lj0g3v0357809, Lj0g3v0329789, Lj4g3v0213440, Lj0g3v0158289, Lj0g3v0330309, Lj6g3v0925890, Lj5g3v2259680, Lj1g3v3076180, Lj0g3v0314949, Lj0g3v0338979, Lj0g3v0124089, Lj3g3v2453370, Lj0g3v0322529, Lj0g3v0340589, Lj0g3v0210029, Lj0g3v0288929, Lj0g3v0103889, Lj0g3v0344059,
Lj0g3v0082649, Lj0g3v0340089, Lj0g3v0324049, Lj0g3v0344689, Lj0g3v0352589, Lj1g3v3342750, Lj2g3v1012820, Lj4g3v2730330, Lj1g3v0116390, Lj1g3v4202360, Lj0g3v0156439, Lj4g3v0213430, Lj2g3v0690170, Lj1g3v4048440, Lj0g3v0327319, Lj0g3v0332829, Lj0g3v0306749, Lj3g3v1378310, Lj0g3v0328679, Lj4g3v2580370, Lj0g3v0363299, Lj0g3v0280989

Regulon: Lj0g3v0116339 targets
